MapMan bin: DNA damage response > base excision repair (BER) > apurinic/apyrimidinic (AP) endonuclease activities > AP-endonuclease (ARP)
Species: Setaria italica
Database: MapMan bin assignment (PLAZA 5.0)
Identifier: 14.5.10.3
Parent bin: DNA damage response > base excision repair (BER) > apurinic/apyrimidinic (AP) endonuclease activities

Genes assigned to this bin (1):
- Seita.5G350300
